EMBL GEMs Lactobacillus oeni DSM 19972: Methionine Metabolism
Organism: Lactobacillus oeni DSM 19972
21 reactions and 13 genes.
The model file names no subsystems; reactions are grouped by the subsystem or pathway that their identifiers have in BiGG, VMH, KEGG or MetaCyc, so a group may be only a fragment of its pathway.

- S-Adenosyl-L-homocysteine + H2O → Adenine + S-Ribosyl-L-homocysteine in the cytosol. S-adenosylhomocysteine nucleosidase (EC 3.2.2.9), encoded by WP_057896610.1.
- S-Ribosyl-L-homocysteine → 4,5-dihydroxy-2,3-pentanedione + L-Homocysteine in the cytosol. S-ribosylhomocysteine cleavage enzyme (EC 4.4.1.21), encoded by WP_057896768.1.
- 4,5-dihydroxy-2,3-pentanedione → (2R,4S)-2-methyl-2,4-dihydroxydihydrofuran-3-one in the cytosol. 4,5-dihydroxy-2,3-pentanedione cyclization (spontaneous), spontaneous (no gene).
- H2O + (2R,4S)-2-methyl-2,4-dihydroxydihydrofuran-3-one → (2R,4S)-2-methyl-2,3,3,4-tetrahydroxytetrahydrofuran in the cytosol. (2R,4S)-2-methyl-2,3,3,4-tetrahydroxytetrahydrofuran synthesis (spontaneous), spontaneous (no gene).
- L-Homocysteine + L-Serine → L-Cystathionine + H2O in the cytosol. Cystathionine beta synthase (EC 4.2.1.22), encoded by WP_057896297.1.
- L-Cystathionine + H2O → 2-Oxobutanoate + L-Cysteine + Ammonium in the cytosol. Cystathionine g lyase (EC 4.4.1.1), encoded by WP_057896298.1.
- L-Cysteine + O Acetyl L homoserine → Acetate + L-Cystathionine + H+ in the cytosol. Metb1 (EC 2.5.1.48), encoded by WP_057896298.1.
- L-Cystathionine + H2O → L-Homocysteine + Ammonium + Pyruvate in the cytosol. Cystathionine b-lyase (EC 4.4.1.8), encoded by WP_057895729.1 or WP_057895921.1 or WP_057895922.1.
- 5-Methyltetrahydrofolate + L-Homocysteine → H+ + L-Methionine + 5,6,7,8-Tetrahydrofolate in the cytosol. Methionine synthase (EC 2.1.1.13), encoded by WP_057895525.1.
- ATP + H2O + L-Methionine → S-Adenosyl-L-methionine + Phosphate + Diphosphate in the cytosol. Methionine adenosyltransferase (EC 2.5.1.6), encoded by WP_057896031.1.
- Hydrogen peroxide + L-Methionine → H2O + L-Methionine Sulfoxide in the cytosol. Methionine oxidation (spontaneous), spontaneous (no gene).
- L-Methionine Sulfoxide + Reduced thioredoxin → H2O + L-Methionine + Oxidized thioredoxin in the cytosol. L-methionine-S-oxide reductase (EC 1.8.4.14), encoded by WP_057895906.1.
- Hydrogen peroxide + L-Methionine → H2O + L-methionine-R-sulfoxide in the cytosol. Methionine oxidation 2 (spontaneous), spontaneous (no gene).
- L-methionine-R-sulfoxide + Reduced thioredoxin → H2O + L-Methionine + Oxidized thioredoxin in the cytosol. L-methionine-R-sulfoxide reductase (EC 1.8.4.14), encoded by WP_057895906.1.
- 5-Methyltetrahydrofolate + L-Homocysteine → L-Methionine + 5,6,7,8-Tetrahydrofolate in the cytosol. METS (EC 2.1.1.13), encoded by WP_057895525.1.
- L-Cysteine + O-Succinyl-L-homoserine → L-Cystathionine + H+ + Succinate in the cytosol. O-succinylhomoserine lyase (L-cysteine) (EC 2.5.1.48), encoded by WP_057895921.1 or WP_057896298.1.
- Acetyl-CoA + L-Homoserine ⇌ CoA + O Acetyl L homoserine in the cytosol. Homoserine O trans acetylase (EC 2.3.1.31), encoded by WP_057895522.1 or WP_057895523.1.
- Hydrogen sulfide + O Acetyl L homoserine → Acetate + H+ + L-Homocysteine in the cytosol. O acetylhomoserine  thiol  lyase (EC 2.5.1.49), encoded by WP_057895522.1 or WP_057895921.1 or WP_057896298.1.
- L-Homoserine + Succinyl-CoA → CoA + O-Succinyl-L-homoserine in the cytosol. Homoserine O-succinyltransferase (EC 2.3.1.46), encoded by WP_057895523.1 or WP_057895673.1.
- Hydrogen sulfide + O-Succinyl-L-homoserine → H+ + L-Homocysteine + Succinate in the cytosol. O-succinylhomoserine lyase (H2S) (EC 2.5.1.48), encoded by WP_057895522.1 or WP_057896298.1.
- H2O + O-Succinyl-L-homoserine → 2-Oxobutanoate + H+ + Ammonium + Succinate in the cytosol. O succinylhomoserine lyase  elimination   reversible (EC 4.2.99.9), encoded by WP_057896298.1.

Genes: WP_057896610.1, WP_057895522.1, WP_057895921.1, WP_057896298.1, WP_057895729.1, WP_057895922.1, WP_057896297.1, WP_057895523.1, WP_057895673.1, WP_057896031.1, WP_057895525.1, WP_057895906.1, WP_057896768.1